A KEGG organism pathway
Organism: Lentzea sp. JNUCC 0626 (Prokaryotes > Bacteria > Actinomycetota > Lentzea)
Derived from the reference map by orthology, which does not show that the pathway is active here.
Only part of this genome's gene assignments is listed here.

Reactions:
- NADP+ => NADPH. 6-Phospho-D-gluconate + NADP+ <=> D-Ribulose 5-phosphate + CO2 + NADPH + H+ (R01528, EC 1.1.1.44). Catalysed by 6-phosphogluconate dehydrogenase: gnd (JNUCC0626_33400).
- NADP+ => NADPH. beta-D-Glucose 6-phosphate + NADP+ <=> D-Glucono-1,5-lactone 6-phosphate + NADPH + H+ (R02736, EC 1.1.1.363, 1.1.1.49). Catalysed by glucose-6-phosphate 1-dehydrogenase: zwf (JNUCC0626_00135).

Name of this pathway: Glutathione metabolism - Lentzea sp. JNUCC 0626
KEGG pathway lent00480
Class: Metabolism > Metabolism of other amino acids
